# Exopolysaccharide biosynthesis - Blastococcus sp. PRF04-17
KEGG pathway blap00543
Organism: Blastococcus sp. PRF04-17 (Prokaryotes > Bacteria > Actinomycetota > Blastococcus)
Genes are placed on KEGG's reference pathway by orthology. The organism may not use every step.
Class: Metabolism > Glycan biosynthesis and metabolism

Extracellular polysaccharides or exopolysaccharides (EPS) are diverse macromolecules synthesized by microorganisms and secreted into the surrounding environment. Major parts of biofilms for bacterial communities are formed by exopolysaccharides, such as colonic acid, alginate, Psl polysaccharide, poly-N-acetyl-glucosamine and vibrio polysaccharide. Other examples of EPSs include amylovoran and stewartan in plant-pathogenic bacteria, as well as industrially used xanthan.

Genes:
- MVA48_21015: undecaprenyl/decaprenyl-phosphate alpha-N-acetylglucosaminyl 1-phosphate transferase [K02851; EC 2.7.8.33, 2.7.8.35]
